One subsystem of EMBL GEMs Frateuria terrea CGMCC 1 7053, a genome-scale metabolic model of Frateuria terrea CGMCC 1 7053: 19 reactions and 21 genes.
The model file names no subsystems; reactions are grouped by the subsystem or pathway that their identifiers have in BiGG, VMH, KEGG or MetaCyc, so a group may be only a fragment of its pathway.

1. 3-deoxy-D-arabino-heptulosonate 7-phosphate synthetase, EC 2.5.1.54
   D-Erythrose 4-phosphate + H2O + Phosphoenolpyruvate → 2-Dehydro-3-deoxy-D-arabino-heptonate 7-phosphate + Phosphate  (cytosol)
   Genes: WP_091340554.1

2. 3-dehydroquinate synthase, EC 4.2.3.4
   2-Dehydro-3-deoxy-D-arabino-heptonate 7-phosphate → 3-Dehydroquinate + Phosphate  (cytosol)
   Genes: WP_091340636.1

3. 3-dehydroquinate dehydratase, irreversible, EC 4.2.1.10
   3-Dehydroquinate → 3-Dehydroshikimate + H2O  (cytosol)
   Genes: WP_091337615.1

4. Shikimate dehydrogenase, EC 1.1.1.282
   3-Dehydroshikimate + H+ + NADPH ⇌ NADP+ + Shikimate  (cytosol)
   Genes: WP_091335339.1

5. Shikimate kinase, EC 2.7.1.71
   ATP + Shikimate → ADP + H+ + Shikimate 5-phosphate  (cytosol)
   Genes: WP_091340602.1

6. 3-phosphoshikimate 1-carboxyvinyltransferase, EC 2.5.1.19
   Phosphoenolpyruvate + Shikimate 5-phosphate ⇌ 5-O-(1-Carboxyvinyl)-3-phosphoshikimate + Phosphate  (cytosol)
   Genes: WP_091334253.1

7. Chorismate synthase, EC 4.2.3.5
   5-O-(1-Carboxyvinyl)-3-phosphoshikimate → Chorismate + Phosphate  (cytosol)
   Genes: WP_091332887.1

8. Anthranilate synthase, EC 4.1.3.27
   Chorismate + L-Glutamine → Anthranilate + L-Glutamate + H+ + Pyruvate  (cytosol)
   Genes: WP_091334602.1 and WP_091334656.1

9. Anthranilate phosphoribosyltransferase, EC 2.4.2.18
   Anthranilate + 5-Phospho-alpha-D-ribose 1-diphosphate → Diphosphate + N-(5-Phospho-D-ribosyl)anthranilate  (cytosol)
   Genes: WP_091334599.1

10. Phosphoribosylanthranilate isomerase (irreversible), EC 5.3.1.24
   N-(5-Phospho-D-ribosyl)anthranilate → 1-(2-Carboxyphenylamino)-1-deoxy-D-ribulose 5-phosphate  (cytosol)
   Genes: WP_091332872.1

11. Indole-3-glycerol-phosphate synthase, EC 4.1.1.48
   1-(2-Carboxyphenylamino)-1-deoxy-D-ribulose 5-phosphate + H+ → C'-(3-Indolyl)-glycerol 3-phosphate + CO2 + H2O  (cytosol)
   Genes: WP_091334597.1

12. Tryptophan synthase (indoleglycerol phosphate), EC 4.2.1.20
   C'-(3-Indolyl)-glycerol 3-phosphate + L-Serine → Glyceraldehyde 3-phosphate + H2O + L-Tryptophan  (cytosol)
   Genes: WP_091332864.1 and WP_091332866.1

13. Tryptophan synthase (indoleglycerol phosphate), EC 4.2.1.20
   C'-(3-Indolyl)-glycerol 3-phosphate → Glyceraldehyde 3-phosphate + Indole  (cytosol)
   Genes: WP_091332864.1

14. Tryptophan synthase (indole), EC 4.2.1.20
   Indole + L-Serine → H2O + L-Tryptophan  (cytosol)
   Genes: WP_091332866.1

15. Phenylalanine transaminase, EC 2.6.1.9
   2-Oxoglutarate + L-Phenylalanine ⇌ L-Glutamate + Phenylpyruvate  (cytosol)
   Genes: WP_091332792.1 or WP_091333585.1 or WP_091334936.1 or WP_091336087.1 or WP_091337058.1 or WP_091340109.1

16. Tyrosine transaminase, EC 2.6.1.1, 2.6.1.5, 2.6.1.57
   2-Oxoglutarate + L-Tyrosine ⇌ 3-(4-Hydroxyphenyl)pyruvate + L-Glutamate  (cytosol)
   Genes: WP_091332792.1 or WP_091334936.1 or WP_091336087.1 or WP_091337058.1

17. Chorismate mutase, EC 5.4.99.5
   Chorismate → Prephenate  (cytosol)
   Genes: WP_091332719.1

18. Prephenate dehydrogenase, EC 1.3.1.12
   NAD+ + Prephenate → 3-(4-Hydroxyphenyl)pyruvate + CO2 + NADH  (cytosol)
   Genes: WP_091334253.1

19. Prephenate dehydratase, EC 4.2.1.91
   H+ + Prephenate → CO2 + H2O + Phenylpyruvate  (cytosol)
   Genes: WP_091332719.1

Genes: WP_091334599.1, WP_091334602.1, WP_091334656.1, WP_091332719.1, WP_091332887.1, WP_091340554.1, WP_091340636.1, WP_091337615.1, WP_091334597.1, WP_091332792.1, WP_091333585.1, WP_091334936.1, WP_091336087.1, WP_091337058.1, WP_091340109.1, WP_091334253.1, WP_091332872.1, WP_091335339.1, WP_091340602.1, WP_091332864.1, WP_091332866.1

Subsystem: Tyrosine, Tryptophan, and Phenylalanine Metabolism